L-phenylalanine degradation in Saprolegnia parasitica CBS 223.65

Class: Amino-acid degradation. Proteins placed by automatic annotation (unreviewed entries).

Sub-pathway: acetoacetate and fumarate from L-phenylalanine
Step 2 of 6: tyrosine transaminase (EC 2.6.1.5); aromatic-amino-acid transaminase (EC 2.6.1.57). Genes: SPRG_06771 (A0A067CC96)
  L-tyrosine + 2-oxoglutarate = 3-(4-hydroxyphenyl)pyruvate + L-glutamate [RHEA:15093]
Step 6 of 6: fumarylacetoacetase (EC 3.7.1.2). Genes: SPRG_18131 (A0A067BDZ8)
  4-fumarylacetoacetate + H2O = acetoacetate + fumarate + H(+) [RHEA:10244]

Not placed at a step:
Other members. Genes: SPRG_05357 (A0A067CLV5), SPRG_01675 (A0A067D521)
